One subsystem of EMBL GEMs Desulforhopalus singaporensis DSM 12130, a genome-scale metabolic model of Desulforhopalus singaporensis DSM 12130: 10 reactions and 15 genes.
The model file names no subsystems; reactions are grouped by the subsystem or pathway that their identifiers have in BiGG, VMH, KEGG or MetaCyc, so a group may be only a fragment of its pathway.

1. Alanine glyoxylate aminotransferase  irreversible, EC 2.6.1.44
   L-Alanine + Glyoxylate <-> Glycine + Pyruvate  (cytosol)
   Genes: WP_092220122.1

2. Glycine hydroxymethyltransferase, reversible, EC 2.1.2.1
   L-Serine + 5,6,7,8-Tetrahydrofolate <-> Glycine + H2O + 5,10-Methylenetetrahydrofolate  (cytosol)
   Genes: WP_092218888.1

3. Glycine C-acetyltransferase, EC 2.3.1.37
   Acetyl-CoA + Glycine <-> L-2-Amino-3-oxobutanoate + CoA  (cytosol)
   Genes: WP_092224817.1

4. Glycerate kinase, EC 2.7.1.31
   ATP + (R)-Glycerate -> D-Glycerate 2-phosphate + ADP + H+  (cytosol)
   Genes: WP_092220135.1

5. Phosphoglycerate dehydrogenase, EC 1.1.1.95
   3-Phospho-D-glycerate + NAD+ -> 3-Phosphohydroxypyruvate + H+ + NADH  (cytosol)
   Genes: WP_092218800.1 or WP_092226233.1

6. Phosphoserine transaminase, EC 2.6.1.52
   3-Phosphohydroxypyruvate + L-Glutamate -> 2-Oxoglutarate + O-Phospho-L-serine  (cytosol)
   Genes: WP_092222341.1

7. Phosphoserine phosphatase (L-serine), EC 3.1.3.3
   H2O + O-Phospho-L-serine -> Phosphate + L-Serine  (cytosol)
   Genes: WP_092219146.1 or WP_092222987.1

8. L-serine deaminase, EC 4.3.1.19
   L-Serine -> Ammonium + Pyruvate  (cytosol)
   Genes: WP_092219810.1 or WP_092222143.1 or WP_092225139.1 or WP_092226353.1

9. D-serine deaminase, EC 4.3.1.18
   D-Serine -> Ammonium + Pyruvate  (cytosol)
   Genes: WP_092218627.1 or WP_092225139.1

10. L-threonine dehydrogenase, EC 1.1.1.103
   NAD+ + L-Threonine -> L-2-Amino-3-oxobutanoate + H+ + NADH  (cytosol)
   Genes: WP_092224856.1

Subsystem: Glycine and Serine Metabolism